Folate metabolism in Sinobacterium caligoides DSM 100316
Subsystem of AGORA2 Sinobacterium caligoides DSM 100316, a genome-scale metabolic model of Sinobacterium caligoides DSM 100316, version 2.01. It holds 21 reactions and 20 genes.

reaction | equation | compartment | EC | gene rule | PMID
ADCS: 4-amino-4-deoxychorismate synthase | chorismate + L-glutamine => 4-amino-4-deoxychorismate + L-glutamate | cytosol | 2.6.1.85 | Sinobacterium_caligoides_DSM_100316__.RAST.CDS.2030 or Sinobacterium_caligoides_DSM_100316__.RAST.CDS.2030 or Sinobacterium_caligoides_DSM_100316__.RAST.CDS.58 | -
ADCL: 4-aminobenzoate synthase | 4-amino-4-deoxychorismate => 4-Aminobenzoate + H+ + Pyruvate | cytosol | 4.1.3.38 | Sinobacterium_caligoides_DSM_100316__.RAST.CDS.2797 | -
DHPS: dihydropteroate synthase | 2-Amino-4-hydroxy-6-hydroxymethyl-7,8-dihydropteridine + 4-Aminobenzoate => Dihydropteroate + H2O | cytosol | 2.5.1.15 | Sinobacterium_caligoides_DSM_100316__.RAST.CDS.3520 | -
DHFS: dihydrofolate synthase | ATP + Dihydropteroate + L-glutamate => ADP + 7,8-Dihydrofolate + H+ + phosphate | cytosol | 6.3.2.12 | Sinobacterium_caligoides_DSM_100316__.RAST.CDS.2704 and Sinobacterium_caligoides_DSM_100316__.RAST.CDS.2704 | -
DHFOR2: dihydrofolate reductase | 7,8-Dihydrofolate + NADP+ <=> Folate + NADPH | cytosol | 1.5.1.3 | Sinobacterium_caligoides_DSM_100316__.RAST.CDS.2168 or (Sinobacterium_caligoides_DSM_100316__.RAST.CDS.2582 or Sinobacterium_caligoides_DSM_100316__.RAST.CDS.3201) | -
DHFR: Dihydrofolate Reductase | 7,8-Dihydrofolate + H+ + NADPH <=> NADP+ + 5,6,7,8-Tetrahydrofolate | cytosol | 1.5.1.3 | Sinobacterium_caligoides_DSM_100316__.RAST.CDS.2168 or (Sinobacterium_caligoides_DSM_100316__.RAST.CDS.3201 or Sinobacterium_caligoides_DSM_100316__.RAST.CDS.2582) | -
FPGS_tm: TetrahydrofolateL-glutamate gamma-ligase (ADP-forming) | ATP + L-glutamate + 5,6,7,8-Tetrahydrofolate => ADP + H+ + phosphate + Tetrahydrofolyl-[Glu](2) | cytosol | 6.3.2.17 | Sinobacterium_caligoides_DSM_100316__.RAST.CDS.2704 and Sinobacterium_caligoides_DSM_100316__.RAST.CDS.2704 | -
FOLD3: dihydropteroate synthase | 2-Amino-4-hydroxy-6-hydroxymethyl-7,8-dihydropteridine diphosphate + 4-Aminobenzoate => Dihydropteroate + Diphosphate | cytosol | 2.5.1.15 | Sinobacterium_caligoides_DSM_100316__.RAST.CDS.3520 | -
FPGS7: Folylpolyglutamate Synthetase (10Fthf) | 10-Formyltetrahydrofolate + ATP + 4 L-glutamate => 10-formyltetrahydrofolate-[Glu](5) + ADP + 3 H2O + H+ + phosphate | cytosol | 6.3.2.17 | Sinobacterium_caligoides_DSM_100316__.RAST.CDS.2704 and Sinobacterium_caligoides_DSM_100316__.RAST.CDS.2704 | -
AKP1: alkaline phosphatase (Dihydroneopterin) | 7,8-dihydroneopterin 3-triphosphate(4-) + 3 H2O => Dihydroneopterin + 2 H+ + 3 phosphate | cytosol | 3.1.3.1 | Sinobacterium_caligoides_DSM_100316__.RAST.CDS.565 or Sinobacterium_caligoides_DSM_100316__.RAST.CDS.580 or Sinobacterium_caligoides_DSM_100316__.RAST.CDS.560 or Sinobacterium_caligoides_DSM_100316__.RAST.CDS.1179 | -
DHNPA: dihydroneopterin aldolase | Dihydroneopterin => 2-Amino-4-hydroxy-6-hydroxymethyl-7,8-dihydropteridine + glycolaldehyde | cytosol | 4.1.2.25 | Sinobacterium_caligoides_DSM_100316__.RAST.CDS.2170 | -
HPPK: 2-amino-4-hydroxy-6-hydroxymethyldihydropteridine diphosphokinase | 2-Amino-4-hydroxy-6-hydroxymethyl-7,8-dihydropteridine + ATP => 2-Amino-4-hydroxy-6-hydroxymethyl-7,8-dihydropteridine diphosphate + AMP + H+ | cytosol | 2.7.6.3 | Sinobacterium_caligoides_DSM_100316__.RAST.CDS.2169 or Sinobacterium_caligoides_DSM_100316__.RAST.CDS.3506 | -
FTHFCL: 5-Formethyltetrahydrofolate Cyclo-Ligase | 5-formyltetrahydrofolate(2-) + ATP => ADP + 5,10-Methenyltetrahydrofolate + phosphate | cytosol | 6.3.3.2 | Sinobacterium_caligoides_DSM_100316__.RAST.CDS.3221 | -
MTHFC: Methenyltetrahydrofolate Cyclohydrolase | H2O + 5,10-Methenyltetrahydrofolate <=> 10-Formyltetrahydrofolate + H+ | cytosol | 3.5.4.9 | Sinobacterium_caligoides_DSM_100316__.RAST.CDS.115 and Sinobacterium_caligoides_DSM_100316__.RAST.CDS.115 | -
FTHFD: formyltetrahydrofolate deformylase | 10-Formyltetrahydrofolate + H2O => Formate + H+ + 5,6,7,8-Tetrahydrofolate | cytosol | 3.5.1.10 | Sinobacterium_caligoides_DSM_100316__.RAST.CDS.345 | -
MTHFD: Methylenetetrahydrofolate Dehydrogenase (NADP) | 5,10-Methylenetetrahydrofolate + NADP+ <=> 5,10-Methenyltetrahydrofolate + NADPH | cytosol | 1.5.1.5 | Sinobacterium_caligoides_DSM_100316__.RAST.CDS.115 and Sinobacterium_caligoides_DSM_100316__.RAST.CDS.115 | -
METFR: methylenetetrahydrofolate reductase NADPH2 | 5-Methyltetrahydrofolate + NADP+ <=> 2 H+ + 5,10-Methylenetetrahydrofolate + NADPH | cytosol | 1.5.1.20 | Sinobacterium_caligoides_DSM_100316__.RAST.CDS.3284 | -
r0120: GTP 7, 8-8, 9-Dihydrolase | GTP + H2O => Formamidopyrimidine nucleoside triphosphate | cytosol | 3.5.4.16 | Sinobacterium_caligoides_DSM_100316__.RAST.CDS.1441 | -
r0775: Formamidopyrimidine Nucleoside Triphosphate 7, 8-8, 9-Dihydrolase | Formamidopyrimidine nucleoside triphosphate + H2O => 2,5-Diaminopyrimidine nucleoside triphosphate + Formate + H+ | cytosol | 3.5.4.16 | Sinobacterium_caligoides_DSM_100316__.RAST.CDS.1441 | -
r0777: GTP 7, 8-8, 9-Dihydrolase | 2,5-Diaminopyrimidine nucleoside triphosphate => 2,5-Diamino-6-(5-triphosphoryl-3,4-trihydroxy-2-oxopentyl)- amino-4-oxopyrimidine | cytosol | 3.5.4.16 | Sinobacterium_caligoides_DSM_100316__.RAST.CDS.1441 | -
r0708: 2-Amino-4-Hydroxy-6- (Erythro-1, 2, 3-Trihydroxypropyl) Dihydropteridine Triphosphate 7, 8-8, 9-Dihydrolase | 7,8-dihydroneopterin 3-triphosphate(4-) + H2O => 2,5-Diamino-6-(5-triphosphoryl-3,4-trihydroxy-2-oxopentyl)- amino-4-oxopyrimidine | cytosol | 3.5.4.16 | Sinobacterium_caligoides_DSM_100316__.RAST.CDS.1441 | -

Genes: Sinobacterium_caligoides_DSM_100316__.RAST.CDS.2797, Sinobacterium_caligoides_DSM_100316__.RAST.CDS.2030, Sinobacterium_caligoides_DSM_100316__.RAST.CDS.58, Sinobacterium_caligoides_DSM_100316__.RAST.CDS.565, Sinobacterium_caligoides_DSM_100316__.RAST.CDS.580, Sinobacterium_caligoides_DSM_100316__.RAST.CDS.560, Sinobacterium_caligoides_DSM_100316__.RAST.CDS.1179, Sinobacterium_caligoides_DSM_100316__.RAST.CDS.2168, Sinobacterium_caligoides_DSM_100316__.RAST.CDS.2582, Sinobacterium_caligoides_DSM_100316__.RAST.CDS.3201, Sinobacterium_caligoides_DSM_100316__.RAST.CDS.2704, Sinobacterium_caligoides_DSM_100316__.RAST.CDS.2170, Sinobacterium_caligoides_DSM_100316__.RAST.CDS.3520, Sinobacterium_caligoides_DSM_100316__.RAST.CDS.3221, Sinobacterium_caligoides_DSM_100316__.RAST.CDS.345, Sinobacterium_caligoides_DSM_100316__.RAST.CDS.2169, Sinobacterium_caligoides_DSM_100316__.RAST.CDS.3506, Sinobacterium_caligoides_DSM_100316__.RAST.CDS.3284, Sinobacterium_caligoides_DSM_100316__.RAST.CDS.115, Sinobacterium_caligoides_DSM_100316__.RAST.CDS.1441